L-serine biosynthesis in Microbacterium marinum

Class: Amino-acid biosynthesis. Proteins placed by automatic annotation (unreviewed entries).

Sub-pathway: L-serine from 3-phospho-D-glycerate
Step 1 of 3: phosphoglycerate dehydrogenase (EC 1.1.1.95); 2-oxoglutarate reductase (EC 1.1.1.399). Genes: BKA24_001841 (A0A7W7FII8)
  (2R)-3-phosphoglycerate + NAD(+) = 3-phosphooxypyruvate + NADH + H(+) [RHEA:12641]
  (R)-2-hydroxyglutarate + NAD(+) = 2-oxoglutarate + NADH + H(+) [RHEA:49612]
Step 2 of 3: phosphoserine transaminase (EC 2.6.1.52). Genes: BKA24_001236 (A0A7W7BPM5)
  O-phospho-L-serine + 2-oxoglutarate = 3-phosphooxypyruvate + L-glutamate [RHEA:14329]
  4-(phosphooxy)-L-threonine + 2-oxoglutarate = (R)-3-hydroxy-2-oxo-4-phosphooxybutanoate + L-glutamate [RHEA:16573]
Step 3 of 3: phosphoserine phosphatase (EC 3.1.3.3). Genes: BKA24_002243 (A0A7W7BTV9)
  O-phospho-D-serine + H2O = D-serine + phosphate [RHEA:24873]
  O-phospho-L-serine + H2O = L-serine + phosphate [RHEA:21208]
